Thiamine biosynthesis in Thiosulfatimonas sediminis aks77

Genome GCF_011398355.1 (Gammaproteobacteria); 7 of 11 orthologous groups present.

- ThiC, 4-amino-2-methyl-5-hydroxymethylpyrimidine (HMP) synthase ThiC (COG0422; EC 4.1.99.17): HRR27_RS06160 (WP_173271914.1, 648 aa)
- ThiD, Hydroxymethylpyrimidine/phosphomethylpyrimidine kinase (COG0351; EC 2.7.1.49;EC 2.7.4.7): HRR27_RS00690 (WP_173269337.1, 287 aa)
- ThiS, Sulfur carrier protein ThiS (COG2104): HRR27_RS06170 (WP_173271918.1, 68 aa)
- ThiE, Thiamine monophosphate synthase (COG0352; EC 2.5.1.3): HRR27_RS05235 (WP_173271548.1, 213 aa), HRR27_RS09605 (WP_173273221.1, 317 aa)
- ThiI, Adenylyl- and sulfurtransferase ThiI (COG0301; EC 2.8.1.4): HRR27_RS04330 (WP_173271243.1, 478 aa)
- ThiG, Thiazole synthase ThiGH, ThiG subunit (COG2022; EC 2.8.1.10): HRR27_RS06175 (WP_173271920.1, 262 aa)
- ThiL, Thiamine monophosphate kinase (COG0611; EC 2.7.4.16): HRR27_RS05455 (WP_173271647.1, 345 aa)
Not found in this genome: ThiH (COG1060), ThiM (COG2145), ThiN (COG1564), ThiR (COG1992)
